Mismatch repair - Chryseobacterium arthrosphaerae
KEGG pathway carh03430
Organism: Chryseobacterium arthrosphaerae (Prokaryotes > Bacteria > Bacteroidota > Chryseobacterium)
Derived from the reference map by orthology, which does not show that the pathway is active here.
Class: Genetic Information Processing > Replication and repair

DNA mismatch repair (MMR) is a highly conserved biological pathway that plays a key role in maintaining genomic stability. MMR corrects DNA mismatches generated during DNA replication, thereby preventing mutations from becoming permanent in dividing cells. MMR also suppresses homologous recombination and was recently shown to play a role in DNA damage signaling. Defects in MMR are associated with genome-wide instability, predisposition to certain types of cancer including HNPCC, resistance to certain chemotherapeutic agents, and abnormalities in meiosis and sterility in mammalian systems. The Escherichia coli MMR pathway has been extensively studied and is well characterized. In E. coli, the mismatch-activated MutS-MutL-ATP complex licenses MutH to incise the nearest unmethylated GATC sequence. UvrD and an exonuclease generate a gap. This gap is filled by pol III and DNA ligase. The GATC sites are then methylated by Dam. Several human MMR proteins have been identified based on their homology to E. coli MMR proteins. These include human homologs of MutS and MutL. Although E. coli MutS and MutL proteins are homodimers, human MutS and MutL homologs are heterodimers. The role of hemimethylated dGATC sites as a signal for strand discrimination is not conserved from E. coli to human. Human MMR is presumed to be nick-directed in vivo, and is thought to discriminate daughter and template strands using a strand-specific nick.

Genes:
* mutS (EGY05_22220): DNA mismatch repair protein MutS [K03555]
* EGY05_15100: DNA mismatch repair protein MutS [K07456]
* mutL (EGY05_21340): DNA mismatch repair endonuclease MutL [K03572]
* EGY05_02535: ATP-dependent DNA helicase [K03657; EC 5.6.2.4]
* EGY05_06190: ATP-dependent helicase [K03657; EC 5.6.2.4]
* recJ (EGY05_24490): single-stranded-DNA-specific exonuclease RecJ [K07462; EC 3.1.-.-]
* EGY05_06135: single-stranded DNA-binding protein [K03111]
* ssb (EGY05_10580): single-stranded DNA-binding protein [K03111]
* EGY05_04620: DNA polymerase III subunit alpha [K02337; EC 2.7.7.7]
* dnaN (EGY05_12285): DNA polymerase III subunit beta [K02338; EC 2.7.7.7]
* dnaX (EGY05_07000): DNA polymerase III subunit gamma/tau [K02343; EC 2.7.7.7]
* holA (EGY05_06095): DNA polymerase III subunit delta [K02340; EC 2.7.7.7]
* EGY05_14845: DNA polymerase III subunit delta' [K02341; EC 2.7.7.7]
* EGY05_10410: DNA polymerase III subunit epsilon [K02342; EC 2.7.7.7]
* EGY05_17025: 3'-5' exonuclease [K02342; EC 2.7.7.7]
* EGY05_20860: 3'-5' exonuclease [K02342; EC 2.7.7.7]
* ligA (EGY05_03070): NAD-dependent DNA ligase LigA [K01972; EC 6.5.1.2]
